Arginine biosynthesis in cyanobacterium endosymbiont of Braarudosphaera bigelowii

Genome GCF_020885515.1 (Cyanobacteriota); 3 of 12 orthologous groups present.

- ArgC, N-acetyl-gamma-glutamylphosphate reductase (COG0002; EC 1.2.1.38): LPC16_RS04945 (WP_040055123.1, 352 aa)
  N-acetyl-L-glutamate 5-semialdehyde + phosphate + NADP(+) = N-acetyl-L-glutamyl 5-phosphate + NADPH + H(+)
- CarA, Carbamoylphosphate synthase small subunit (COG0505; EC 6.3.5.5): LPC16_RS02425 (WP_229637599.1, 384 aa)
  hydrogencarbonate + L-glutamine + 2 ATP + H2O = carbamoyl phosphate + L-glutamate + 2 ADP + phosphate + 2 H(+)
- CarB, Carbamoylphosphate synthase large subunit (COG0458; EC 6.3.5.5): LPC16_RS04020 (WP_229636905.1, 1081 aa)
  hydrogencarbonate + L-glutamine + 2 ATP + H2O = carbamoyl phosphate + L-glutamate + 2 ADP + phosphate + 2 H(+)
Not found in this genome: ArgA (COG1246), ArgJ (COG1364), ArgB (COG0548), ArgD (COG0160), ArgD (COG4992), ArgE (COG0624), ArgF (COG0078), ArgG (COG0137), ArgH (COG0165)
